Clusters of the STRING functional association network
Organism: Varibaculum timonense

Ribosomal subunit, and Structural constituent of ribosome: GCA_900169515_00695; GCA_900169515_00706; GCA_900169515_00716; GCA_900169515_00718; GCA_900169515_00721; GCA_900169515_00723; GCA_900169515_00740
Purine nucleotide salvage, and GMP metabolic process: GCA_900169515_00113; GCA_900169515_00727; GCA_900169515_00865; GCA_900169515_01089; GCA_900169515_01775; GCA_900169515_02279
De novo UMP biosynthetic process, and Iron-sulfur cluster binding domain of dihydroorotate dehydrogenase B: GCA_900169515_00653; GCA_900169515_01112; GCA_900169515_01249; GCA_900169515_01250; GCA_900169515_01251; GCA_900169515_01252; GCA_900169515_01253; GCA_900169515_01254; GCA_900169515_02275; GCA_900169515_02667; GCA_900169515_02668; GCA_900169515_02671
De novo UMP biosynthetic process, and Uracil phosphoribosyltransferase activity: GCA_900169515_01249; GCA_900169515_01251; GCA_900169515_01252; GCA_900169515_01254; GCA_900169515_02275; GCA_900169515_02671
Purine biosynthesis, and Glycine metabolic process: GCA_900169515_00204; GCA_900169515_00324; GCA_900169515_00545; GCA_900169515_00628; GCA_900169515_00776; GCA_900169515_00777; GCA_900169515_00778; GCA_900169515_00779; GCA_900169515_01650; GCA_900169515_01924; GCA_900169515_01925; GCA_900169515_01926; GCA_900169515_01927; GCA_900169515_01928; GCA_900169515_01929; GCA_900169515_01930; GCA_900169515_01931; GCA_900169515_02159; GCA_900169515_02160; GCA_900169515_02258; GCA_900169515_02614
Purine biosynthesis, and Glycine metabolic process: GCA_900169515_00324; GCA_900169515_00776; GCA_900169515_00777; GCA_900169515_00778; GCA_900169515_00779; GCA_900169515_01650; GCA_900169515_01924; GCA_900169515_01925; GCA_900169515_01926; GCA_900169515_01927; GCA_900169515_01928; GCA_900169515_01929; GCA_900169515_01930; GCA_900169515_01931; GCA_900169515_02258; GCA_900169515_02614
De novo IMP biosynthetic process: GCA_900169515_01925; GCA_900169515_01926; GCA_900169515_01927; GCA_900169515_01928; GCA_900169515_01929; GCA_900169515_01930
Glycine metabolic process, and One-carbon metabolism: GCA_900169515_00776; GCA_900169515_00777; GCA_900169515_00778; GCA_900169515_00779; GCA_900169515_01650; GCA_900169515_02258; GCA_900169515_02614
Protein lipoylation, and Pyridine nucleotide-disulphide oxidoreductase: GCA_900169515_00204; GCA_900169515_00545; GCA_900169515_00628; GCA_900169515_02159; GCA_900169515_02160
Mixed, incl. Deoxyribonucleotide biosynthetic process, and Oxidoreductase activity, acting on CH or CH2 groups, disulfide as acceptor: GCA_900169515_00062; GCA_900169515_00063; GCA_900169515_00538; GCA_900169515_00549; GCA_900169515_00613; GCA_900169515_00685; GCA_900169515_00875; GCA_900169515_01279; GCA_900169515_01302; GCA_900169515_02281; GCA_900169515_02489
dTTP biosynthetic process, and MafB19-like deaminase: GCA_900169515_00549; GCA_900169515_00613; GCA_900169515_00685; GCA_900169515_00875; GCA_900169515_01279
Cellular amino acid biosynthetic process, and Vitamin B6 binding: GCA_900169515_00118; GCA_900169515_00120; GCA_900169515_00121; GCA_900169515_00122; GCA_900169515_00123; GCA_900169515_00129; GCA_900169515_00220; GCA_900169515_00493; GCA_900169515_00593; GCA_900169515_00857; GCA_900169515_00980; GCA_900169515_00981; GCA_900169515_01021; GCA_900169515_01032; GCA_900169515_01033; GCA_900169515_01131; GCA_900169515_01201; GCA_900169515_01202; GCA_900169515_01203; GCA_900169515_01204; GCA_900169515_01205; GCA_900169515_01206; GCA_900169515_01207; GCA_900169515_01216; GCA_900169515_01217; GCA_900169515_01218; GCA_900169515_01219; GCA_900169515_01220; GCA_900169515_01261; GCA_900169515_01268; GCA_900169515_01385; GCA_900169515_01409; GCA_900169515_01411; GCA_900169515_01433; GCA_900169515_01443; GCA_900169515_01477; GCA_900169515_01492; GCA_900169515_01574; GCA_900169515_01752; GCA_900169515_01838; GCA_900169515_01844; GCA_900169515_01846; GCA_900169515_01847; GCA_900169515_01865; GCA_900169515_01923; GCA_900169515_02082; GCA_900169515_02092; GCA_900169515_02208; GCA_900169515_02555; GCA_900169515_02561
Amino-acid biosynthesis, and Ammonia-lyase activity: GCA_900169515_00118; GCA_900169515_00120; GCA_900169515_00121; GCA_900169515_00122; GCA_900169515_00123; GCA_900169515_00129; GCA_900169515_00220; GCA_900169515_00493; GCA_900169515_00593; GCA_900169515_00857; GCA_900169515_00980; GCA_900169515_00981; GCA_900169515_01021; GCA_900169515_01032; GCA_900169515_01033; GCA_900169515_01131; GCA_900169515_01202; GCA_900169515_01203; GCA_900169515_01204; GCA_900169515_01205; GCA_900169515_01206; GCA_900169515_01207; GCA_900169515_01216; GCA_900169515_01217; GCA_900169515_01218; GCA_900169515_01219; GCA_900169515_01220; GCA_900169515_01261; GCA_900169515_01385; GCA_900169515_01411; GCA_900169515_01433; GCA_900169515_01752; GCA_900169515_01838; GCA_900169515_01844; GCA_900169515_01846; GCA_900169515_01847; GCA_900169515_02082; GCA_900169515_02208; GCA_900169515_02561
Mixed, incl. Threonine metabolic process, and Lysine biosynthesis: GCA_900169515_00118; GCA_900169515_00120; GCA_900169515_00121; GCA_900169515_00122; GCA_900169515_00123; GCA_900169515_00129; GCA_900169515_00220; GCA_900169515_00493; GCA_900169515_00593; GCA_900169515_00980; GCA_900169515_00981; GCA_900169515_01021; GCA_900169515_01032; GCA_900169515_01033; GCA_900169515_01202; GCA_900169515_01203; GCA_900169515_01204; GCA_900169515_01205; GCA_900169515_01206; GCA_900169515_01207; GCA_900169515_01216; GCA_900169515_01217; GCA_900169515_01218; GCA_900169515_01219; GCA_900169515_01220; GCA_900169515_01261; GCA_900169515_01411; GCA_900169515_01433; GCA_900169515_01752; GCA_900169515_01838; GCA_900169515_02208
Valine, leucine and isoleucine biosynthesis, and Threonine synthase activity: GCA_900169515_00118; GCA_900169515_00220; GCA_900169515_00493; GCA_900169515_00593; GCA_900169515_01202; GCA_900169515_01203; GCA_900169515_01204; GCA_900169515_01205; GCA_900169515_01206; GCA_900169515_01207; GCA_900169515_01261; GCA_900169515_01411; GCA_900169515_01433
Valine biosynthetic process: GCA_900169515_01202; GCA_900169515_01203; GCA_900169515_01204; GCA_900169515_01205; GCA_900169515_01206
Threonine metabolic process: GCA_900169515_00118; GCA_900169515_00220; GCA_900169515_00493; GCA_900169515_01261; GCA_900169515_01411; GCA_900169515_01433
Mixed, incl. K homology RNA-binding domain, and Small ribosomal subunit: GCA_900169515_00700; GCA_900169515_00701; GCA_900169515_00705; GCA_900169515_00712; GCA_900169515_00715
Lysine biosynthesis, and Threonine biosynthetic process: GCA_900169515_00120; GCA_900169515_00121; GCA_900169515_00122; GCA_900169515_00123; GCA_900169515_00980; GCA_900169515_00981; GCA_900169515_01216; GCA_900169515_01217; GCA_900169515_01218; GCA_900169515_01219; GCA_900169515_01220
Threonine biosynthetic process: GCA_900169515_01216; GCA_900169515_01217; GCA_900169515_01218; GCA_900169515_01219; GCA_900169515_01220
Aromatic amino acid family biosynthetic process, and Conserved region in glutamate synthase: GCA_900169515_01131; GCA_900169515_01844; GCA_900169515_01846; GCA_900169515_01847; GCA_900169515_02082; GCA_900169515_02561
Homoserine metabolic process, and Peptide catabolic process: GCA_900169515_01201; GCA_900169515_01268; GCA_900169515_01409; GCA_900169515_01443; GCA_900169515_01477; GCA_900169515_01492; GCA_900169515_01574; GCA_900169515_01865; GCA_900169515_01923; GCA_900169515_02092; GCA_900169515_02555
Homoserine metabolic process, and Aminotransferase class I and II: GCA_900169515_01201; GCA_900169515_01268; GCA_900169515_01409; GCA_900169515_01477; GCA_900169515_01492; GCA_900169515_01865
Mixed, incl. Isopentenyl diphosphate metabolic process, and Ubiquinone and other terpenoid-quinone biosynthesis: GCA_900169515_00678; GCA_900169515_00679; GCA_900169515_00680; GCA_900169515_01294; GCA_900169515_01296; GCA_900169515_01297; GCA_900169515_01298; GCA_900169515_01299; GCA_900169515_01301; GCA_900169515_01310; GCA_900169515_01326; GCA_900169515_02502
Ubiquinone and other terpenoid-quinone biosynthesis, and rRNA (adenine) methyltransferase activity: GCA_900169515_01296; GCA_900169515_01297; GCA_900169515_01298; GCA_900169515_01299; GCA_900169515_01301
Isopentenyl diphosphate metabolic process: GCA_900169515_00678; GCA_900169515_00679; GCA_900169515_00680; GCA_900169515_01310; GCA_900169515_02502
Mixed, incl. Cell division, and Aminoglycan metabolic process: GCA_900169515_00037; GCA_900169515_00038; GCA_900169515_00039; GCA_900169515_00137; GCA_900169515_00169; GCA_900169515_00202; GCA_900169515_00318; GCA_900169515_00586; GCA_900169515_00599; GCA_900169515_00625; GCA_900169515_00627; GCA_900169515_00774; GCA_900169515_00786; GCA_900169515_00820; GCA_900169515_00878; GCA_900169515_00930; GCA_900169515_00931; GCA_900169515_01067; GCA_900169515_01345; GCA_900169515_01349; GCA_900169515_01353; GCA_900169515_01417; GCA_900169515_01420; GCA_900169515_01620; GCA_900169515_01621; GCA_900169515_01635; GCA_900169515_01643; GCA_900169515_02120; GCA_900169515_02121; GCA_900169515_02122; GCA_900169515_02123; GCA_900169515_02124; GCA_900169515_02125; GCA_900169515_02126; GCA_900169515_02142; GCA_900169515_02265; GCA_900169515_02266; GCA_900169515_02268; GCA_900169515_02269; GCA_900169515_02270; GCA_900169515_02271; GCA_900169515_02272; GCA_900169515_02273; GCA_900169515_02333; GCA_900169515_02571; GCA_900169515_02572; GCA_900169515_02573; GCA_900169515_02574; GCA_900169515_02575; GCA_900169515_02576; GCA_900169515_02577; GCA_900169515_02578; GCA_900169515_02579; GCA_900169515_02580; GCA_900169515_02581; GCA_900169515_02582; GCA_900169515_02584; GCA_900169515_02585; GCA_900169515_02586; GCA_900169515_02604
Mixed, incl. Cell division, and Penicillin binding protein transpeptidase domain: GCA_900169515_00037; GCA_900169515_00038; GCA_900169515_00039; GCA_900169515_00137; GCA_900169515_00169; GCA_900169515_00202; GCA_900169515_00318; GCA_900169515_00586; GCA_900169515_00599; GCA_900169515_00625; GCA_900169515_00627; GCA_900169515_00774; GCA_900169515_00786; GCA_900169515_00820; GCA_900169515_00878; GCA_900169515_00930; GCA_900169515_00931; GCA_900169515_01067; GCA_900169515_01345; GCA_900169515_01349; GCA_900169515_01353; GCA_900169515_01417; GCA_900169515_01420; GCA_900169515_01620; GCA_900169515_01621; GCA_900169515_01635; GCA_900169515_01643; GCA_900169515_02142; GCA_900169515_02265; GCA_900169515_02266; GCA_900169515_02268; GCA_900169515_02269; GCA_900169515_02270; GCA_900169515_02271; GCA_900169515_02272; GCA_900169515_02273; GCA_900169515_02333; GCA_900169515_02571; GCA_900169515_02572; GCA_900169515_02573; GCA_900169515_02574; GCA_900169515_02575; GCA_900169515_02576; GCA_900169515_02577; GCA_900169515_02578; GCA_900169515_02579; GCA_900169515_02580; GCA_900169515_02581; GCA_900169515_02582; GCA_900169515_02584; GCA_900169515_02585; GCA_900169515_02586; GCA_900169515_02604
Aminoglycan metabolic process, and Peptidoglycan glycosyltransferase activity: GCA_900169515_00037; GCA_900169515_00038; GCA_900169515_00039; GCA_900169515_00137; GCA_900169515_00169; GCA_900169515_00202; GCA_900169515_00318; GCA_900169515_00586; GCA_900169515_00599; GCA_900169515_00625; GCA_900169515_00627; GCA_900169515_00774; GCA_900169515_00786; GCA_900169515_00820; GCA_900169515_00878; GCA_900169515_00930; GCA_900169515_00931; GCA_900169515_01345; GCA_900169515_01349; GCA_900169515_01353; GCA_900169515_01417; GCA_900169515_01420; GCA_900169515_01620; GCA_900169515_01621; GCA_900169515_01635; GCA_900169515_01643; GCA_900169515_02142; GCA_900169515_02333; GCA_900169515_02571; GCA_900169515_02575; GCA_900169515_02576; GCA_900169515_02577; GCA_900169515_02578; GCA_900169515_02579; GCA_900169515_02580; GCA_900169515_02581; GCA_900169515_02582; GCA_900169515_02584; GCA_900169515_02585; GCA_900169515_02604
Cell wall macromolecule metabolic process, and Cell cycle protein: GCA_900169515_00037; GCA_900169515_00038; GCA_900169515_00039; GCA_900169515_00169; GCA_900169515_00202; GCA_900169515_00318; GCA_900169515_00599; GCA_900169515_00625; GCA_900169515_00627; GCA_900169515_00820; GCA_900169515_00878; GCA_900169515_00930; GCA_900169515_00931; GCA_900169515_01620; GCA_900169515_01621; GCA_900169515_01635; GCA_900169515_01643; GCA_900169515_02142; GCA_900169515_02333; GCA_900169515_02571; GCA_900169515_02575; GCA_900169515_02576; GCA_900169515_02577; GCA_900169515_02578; GCA_900169515_02579; GCA_900169515_02580; GCA_900169515_02581; GCA_900169515_02582; GCA_900169515_02584; GCA_900169515_02585
Regulation of cell shape, and Penicillin-binding Protein dimerisation domain: GCA_900169515_00037; GCA_900169515_00038; GCA_900169515_00039; GCA_900169515_00169; GCA_900169515_00202; GCA_900169515_00318; GCA_900169515_00599; GCA_900169515_00625; GCA_900169515_00878; GCA_900169515_00930; GCA_900169515_00931; GCA_900169515_01643; GCA_900169515_02142; GCA_900169515_02333; GCA_900169515_02571; GCA_900169515_02575; GCA_900169515_02576; GCA_900169515_02577; GCA_900169515_02578; GCA_900169515_02579; GCA_900169515_02580; GCA_900169515_02581; GCA_900169515_02582; GCA_900169515_02584; GCA_900169515_02585
